Regulon: Rsa1.0_01898.1_g00005.1 targets
Species: Raphanus sativus
Database: PlantRegMap
Method: promoter motif matches that lie in conserved elements or pass the FunTFBS conservation filter

Targets with a functional binding site (FunTFBS) (39):
Rsa1.0_00016.1_g00115.1, Rsa1.0_00022.1_g00030.1, Rsa1.0_00045.1_g00038.1, Rsa1.0_00058.1_g00013.1, Rsa1.0_00089.1_g00008.1, Rsa1.0_00110.1_g00011.1, Rsa1.0_00116.1_g00050.1, Rsa1.0_00127.1_g00028.1, Rsa1.0_00139.1_g00021.1, Rsa1.0_00180.1_g00001.1, Rsa1.0_00277.1_g00017.1, Rsa1.0_00309.1_g00001.1, Rsa1.0_00325.1_g00014.1, Rsa1.0_00352.1_g00004.1, Rsa1.0_00396.1_g00016.1, Rsa1.0_00404.1_g00016.1, Rsa1.0_00425.1_g00001.1, Rsa1.0_00471.1_g00011.1, Rsa1.0_00508.1_g00009.1, Rsa1.0_00522.1_g00012.1, Rsa1.0_00675.1_g00017.1, Rsa1.0_00796.1_g00013.1, Rsa1.0_00821.1_g00002.1, Rsa1.0_00821.1_g00003.1, Rsa1.0_00936.1_g00011.1,
Rsa1.0_00965.1_g00001.1, Rsa1.0_01001.1_g00009.1, Rsa1.0_01097.1_g00001.1, Rsa1.0_01119.1_g00007.1, Rsa1.0_01270.1_g00004.1, Rsa1.0_01752.1_g00006.1, Rsa1.0_01890.1_g00001.1, Rsa1.0_02010.1_g00001.1, Rsa1.0_02034.1_g00008.1, Rsa1.0_02453.1_g00001.1, Rsa1.0_02522.1_g00001.1, Rsa1.0_02932.1_g00002.1, Rsa1.0_04653.1_g00004.1, Rsa1.0_04708.1_g00001.1

Targets with a motif in a conserved element (187):
Rsa1.0_00006.1_g00066.1, Rsa1.0_00008.1_g00077.1, Rsa1.0_00011.1_g00036.1, Rsa1.0_00012.1_g00016.1, Rsa1.0_00015.1_g00021.1, Rsa1.0_00015.1_g00036.1, Rsa1.0_00015.1_g00054.1, Rsa1.0_00019.1_g00054.1, Rsa1.0_00019.1_g00073.1, Rsa1.0_00019.1_g00074.1, Rsa1.0_00043.1_g00026.1, Rsa1.0_00046.1_g00004.1, Rsa1.0_00052.1_g00011.1, Rsa1.0_00064.1_g00032.1, Rsa1.0_00064.1_g00033.1, Rsa1.0_00064.1_g00049.1, Rsa1.0_00074.1_g00020.1, Rsa1.0_00078.1_g00012.1, Rsa1.0_00079.1_g00030.1, Rsa1.0_00089.1_g00049.1, Rsa1.0_00093.1_g00034.1, Rsa1.0_00098.1_g00018.1, Rsa1.0_00108.1_g00056.1, Rsa1.0_00108.1_g00057.1, Rsa1.0_00119.1_g00011.1,
Rsa1.0_00126.1_g00012.1, Rsa1.0_00130.1_g00024.1, Rsa1.0_00162.1_g00005.1, Rsa1.0_00182.1_g00023.1, Rsa1.0_00183.1_g00013.1, Rsa1.0_00185.1_g00013.1, Rsa1.0_00190.1_g00043.1, Rsa1.0_00198.1_g00029.1, Rsa1.0_00198.1_g00030.1, Rsa1.0_00224.1_g00004.1, Rsa1.0_00234.1_g00025.1, Rsa1.0_00236.1_g00024.1, Rsa1.0_00246.1_g00004.1, Rsa1.0_00266.1_g00013.1, Rsa1.0_00286.1_g00007.1, Rsa1.0_00300.1_g00019.1, Rsa1.0_00300.1_g00020.1, Rsa1.0_00320.1_g00001.1, Rsa1.0_00324.1_g00004.1, Rsa1.0_00329.1_g00036.1, Rsa1.0_00354.1_g00018.1, Rsa1.0_00363.1_g00010.1, Rsa1.0_00383.1_g00030.1, Rsa1.0_00415.1_g00005.1, Rsa1.0_00417.1_g00032.1,
Rsa1.0_00423.1_g00014.1, Rsa1.0_00427.1_g00007.1, Rsa1.0_00455.1_g00015.1, Rsa1.0_00472.1_g00002.1, Rsa1.0_00496.1_g00009.1, Rsa1.0_00500.1_g00009.1, Rsa1.0_00504.1_g00014.1, Rsa1.0_00516.1_g00017.1, Rsa1.0_00527.1_g00014.1, Rsa1.0_00529.1_g00012.1, Rsa1.0_00541.1_g00021.1, Rsa1.0_00566.1_g00004.1, Rsa1.0_00576.1_g00006.1, Rsa1.0_00582.1_g00007.1, Rsa1.0_00582.1_g00008.1, Rsa1.0_00638.1_g00008.1, Rsa1.0_00640.1_g00007.1, Rsa1.0_00648.1_g00011.1, Rsa1.0_00653.1_g00013.1, Rsa1.0_00672.1_g00006.1, Rsa1.0_00677.1_g00013.1, Rsa1.0_00701.1_g00008.1, Rsa1.0_00705.1_g00003.1, Rsa1.0_00705.1_g00004.1, Rsa1.0_00758.1_g00015.1,
Rsa1.0_00811.1_g00007.1, Rsa1.0_00815.1_g00009.1, Rsa1.0_00867.1_g00005.1, Rsa1.0_00907.1_g00009.1, Rsa1.0_00911.1_g00008.1, Rsa1.0_00917.1_g00003.1, Rsa1.0_00929.1_g00009.1, Rsa1.0_00931.1_g00016.1, Rsa1.0_00935.1_g00006.1, Rsa1.0_00940.1_g00017.1, Rsa1.0_00940.1_g00018.1, Rsa1.0_00959.1_g00001.1, Rsa1.0_00977.1_g00012.1, Rsa1.0_00977.1_g00013.1, Rsa1.0_00997.1_g00008.1, Rsa1.0_01039.1_g00007.1, Rsa1.0_01113.1_g00007.1, Rsa1.0_01127.1_g00010.1, Rsa1.0_01127.1_g00011.1, Rsa1.0_01172.1_g00011.1, Rsa1.0_01184.1_g00006.1, Rsa1.0_01197.1_g00005.1, Rsa1.0_01197.1_g00006.1, Rsa1.0_01199.1_g00005.1, Rsa1.0_01238.1_g00007.1,
Rsa1.0_01264.1_g00002.1, Rsa1.0_01266.1_g00001.1, Rsa1.0_01360.1_g00004.1, Rsa1.0_01413.1_g00001.1, Rsa1.0_01413.1_g00002.1, Rsa1.0_01453.1_g00001.1, Rsa1.0_01463.1_g00005.1, Rsa1.0_01485.1_g00005.1, Rsa1.0_01510.1_g00003.1, Rsa1.0_01529.1_g00006.1, Rsa1.0_01559.1_g00011.1, Rsa1.0_01581.1_g00006.1, Rsa1.0_01588.1_g00008.1, Rsa1.0_01680.1_g00007.1, Rsa1.0_01685.1_g00007.1, Rsa1.0_01701.1_g00004.1, Rsa1.0_01753.1_g00011.1, Rsa1.0_01823.1_g00002.1, Rsa1.0_01823.1_g00003.1, Rsa1.0_01905.1_g00005.1, Rsa1.0_01921.1_g00009.1, Rsa1.0_01951.1_g00009.1, Rsa1.0_01987.1_g00002.1, Rsa1.0_02076.1_g00006.1, Rsa1.0_02098.1_g00001.1,
Rsa1.0_02110.1_g00003.1, Rsa1.0_02176.1_g00005.1, Rsa1.0_02209.1_g00005.1, Rsa1.0_02227.1_g00001.1, Rsa1.0_02316.1_g00002.1, Rsa1.0_02316.1_g00003.1, Rsa1.0_02413.1_g00004.1, Rsa1.0_02504.1_g00008.1, Rsa1.0_02529.1_g00005.1, Rsa1.0_02538.1_g00002.1, Rsa1.0_02605.1_g00009.1, Rsa1.0_02621.1_g00003.1, Rsa1.0_02826.1_g00006.1, Rsa1.0_02848.1_g00006.1, Rsa1.0_02903.1_g00002.1, Rsa1.0_02905.1_g00005.1, Rsa1.0_02924.1_g00002.1, Rsa1.0_02928.1_g00001.1, Rsa1.0_02994.1_g00004.1, Rsa1.0_03022.1_g00004.1, Rsa1.0_03037.1_g00003.1, Rsa1.0_03080.1_g00003.1, Rsa1.0_03120.1_g00003.1, Rsa1.0_03410.1_g00001.1, Rsa1.0_03410.1_g00002.1,
Rsa1.0_03424.1_g00001.1, Rsa1.0_03424.1_g00002.1, Rsa1.0_03424.1_g00004.1, Rsa1.0_03431.1_g00001.1, Rsa1.0_03513.1_g00001.1, Rsa1.0_03527.1_g00002.1, Rsa1.0_03540.1_g00003.1, Rsa1.0_03655.1_g00002.1, Rsa1.0_03711.1_g00006.1, Rsa1.0_03826.1_g00006.1, Rsa1.0_03912.1_g00005.1, Rsa1.0_03912.1_g00006.1, Rsa1.0_03944.1_g00002.1, Rsa1.0_03981.1_g00006.1, Rsa1.0_04023.1_g00001.1, Rsa1.0_04124.1_g00003.1, Rsa1.0_04288.1_g00003.1, Rsa1.0_04292.1_g00002.1, Rsa1.0_04303.1_g00002.1, Rsa1.0_04383.1_g00002.1, Rsa1.0_04383.1_g00003.1, Rsa1.0_04397.1_g00001.1, Rsa1.0_04515.1_g00002.1, Rsa1.0_04593.1_g00001.1, Rsa1.0_04744.1_g00002.1,
Rsa1.0_04870.1_g00002.1, Rsa1.0_04913.1_g00003.1, Rsa1.0_05110.1_g00001.1, Rsa1.0_05354.1_g00002.1, Rsa1.0_05596.1_g00002.1, Rsa1.0_05596.1_g00003.1, Rsa1.0_05822.1_g00002.1, Rsa1.0_06336.1_g00001.1, Rsa1.0_06389.1_g00003.1, Rsa1.0_06715.1_g00002.1, Rsa1.0_07000.1_g00002.1, Rsa1.0_07000.1_g00003.1
